Pathway: Terpenoid backbone biosynthesis - Enterobacter huaxiensis
KEGG pathway ehu00900
Organism: Enterobacter huaxiensis (Prokaryotes > Bacteria > Enterobacteria > Enterobacter)
Derived from the reference map by orthology, which does not show that the pathway is active here.
Class: Metabolism > Metabolism of terpenoids and polyketides

Terpenoids, also known as isoprenoids, are a large class of natural products consisting of isoprene (C5) units. There are two biosynthetic pathways, the mevalonate pathway and the non-mevalonate pathway or the MEP/DOXP pathway, for the terpenoid building blocks: isopentenyl diphosphate (IPP) and dimethylallyl diphosphate (DMAPP). The action of prenyltransferases then generates higher-order building blocks: geranyl diphosphate (GPP), farsenyl diphosphate (FPP), and geranylgeranyl diphosphate (GGPP), which are the precursors of monoterpenoids (C10), sesquiterpenoids (C15), and diterpenoids (C20), respectively. Condensation of these building blocks gives rise to the precursors of sterols (C30) and carotenoids (C40). The MEP/DOXP pathway is absent in higher animals and fungi, but in green plants the MEP/DOXP and mevalonate pathways co-exist in separate cellular compartments. The MEP/DOXP pathway, operating in the plastids, is responsible for the formation of essential oil monoterpenes and linalyl acetate, some sesquiterpenes, diterpenes, and carotenoids and phytol. The mevalonate pathway, operating in the cytosol, gives rise to triterpenes, sterols, and most sesquiterpenes.

## C5 isoprenoid biosynthesis, non-mevalonate pathway (module M00096, complete in this genome)
1) D-Glyceraldehyde 3-phosphate + Pyruvate <=> 1-Deoxy-D-xylulose 5-phosphate. Pyruvate + D-Glyceraldehyde 3-phosphate <=> 1-Deoxy-D-xylulose 5-phosphate + CO2 (R05636, EC 2.2.1.7). Catalysed by 1-deoxy-D-xylulose-5-phosphate synthase: D5067_0017870.
2) 1-Deoxy-D-xylulose 5-phosphate => 2-C-Methyl-D-erythritol 4-phosphate. 2-C-Methyl-D-erythritol 4-phosphate + NADP+ <=> 1-Deoxy-D-xylulose 5-phosphate + NADPH + H+ (R05688, EC 1.1.1.267). Catalysed by 1-deoxy-D-xylulose-5-phosphate reductoisomerase: ispC (D5067_0018800).
3) 2-C-Methyl-D-erythritol 4-phosphate => 4-(Cytidine 5'-diphospho)-2-C-methyl-D-erythritol. 2-C-Methyl-D-erythritol 4-phosphate + CTP <=> 4-(Cytidine 5'-diphospho)-2-C-methyl-D-erythritol + Diphosphate (R05633, EC 2.7.7.60). Catalysed by 2-C-methyl-D-erythritol 4-phosphate cytidylyltransferase: ispD (D5067_0004855).
4) 4-(Cytidine 5'-diphospho)-2-C-methyl-D-erythritol => 2-Phospho-4-(cytidine 5'-diphospho)-2-C-methyl-D-erythritol. 4-(Cytidine 5'-diphospho)-2-C-methyl-D-erythritol + ATP <=> 2-Phospho-4-(cytidine 5'-diphospho)-2-C-methyl-D-erythritol + ADP (R05634, EC 2.7.1.148). Catalysed by 4-diphosphocytidyl-2-C-methyl-D-erythritol kinase: ispE (D5067_0009995).
5) 2-Phospho-4-(cytidine 5'-diphospho)-2-C-methyl-D-erythritol => 2-C-Methyl-D-erythritol 2,4-cyclodiphosphate. 2-Phospho-4-(cytidine 5'-diphospho)-2-C-methyl-D-erythritol <=> 2-C-Methyl-D-erythritol 2,4-cyclodiphosphate + CMP (R05637, EC 4.6.1.12). Catalysed by 2-C-methyl-D-erythritol 2,4-cyclodiphosphate synthase: ispF (D5067_0004860).
6) 2-C-Methyl-D-erythritol 2,4-cyclodiphosphate => 1-Hydroxy-2-methyl-2-butenyl 4-diphosphate. 2-C-Methyl-D-erythritol 2,4-cyclodiphosphate + 2 Reduced ferredoxin <=> 1-Hydroxy-2-methyl-2-butenyl 4-diphosphate + H2O + 2 Oxidized ferredoxin (R08689, EC 1.17.7.1). Catalysed by (E)-4-hydroxy-3-methylbut-2-enyl-diphosphate synthase: ispG (D5067_0006330). Alternatively: 1-Hydroxy-2-methyl-2-butenyl 4-diphosphate + H2O + Oxidized flavodoxin <=> 2-C-Methyl-D-erythritol 2,4-cyclodiphosphate + Reduced flavodoxin (R10859, EC 1.17.7.3). Catalysed by (E)-4-hydroxy-3-methylbut-2-enyl-diphosphate synthase: ispG.
7) 1-Hydroxy-2-methyl-2-butenyl 4-diphosphate => Isopentenyl diphosphate. 1-Hydroxy-2-methyl-2-butenyl 4-diphosphate + 2 Reduced ferredoxin + 2 H+ <=> Isopentenyl diphosphate + 2 Oxidized ferredoxin + H2O (R05884, EC 1.17.7.4). Catalysed by 4-hydroxy-3-methylbut-2-en-1-yl diphosphate reductase: ispH (D5067_0019525).
8) Isopentenyl diphosphate <=> Dimethylallyl diphosphate (R01123, EC 5.3.3.2). Catalysed by isopentenyl-diphosphate Delta-isomerase: D5067_0004290.

## C10-C20 isoprenoid biosynthesis, bacteria (module M00364, complete in this genome)
1) Dimethylallyl diphosphate + Isopentenyl diphosphate => Geranyl diphosphate. Dimethylallyl diphosphate + Isopentenyl diphosphate <=> Diphosphate + Geranyl diphosphate (R01658, EC 2.5.1.1). Catalysed by farnesyl diphosphate synthase: ispA (D5067_0017865).
2) Geranyl diphosphate + Isopentenyl diphosphate => trans,trans-Farnesyl diphosphate. Geranyl diphosphate + Isopentenyl diphosphate <=> Diphosphate + trans,trans-Farnesyl diphosphate (R02003, EC 2.5.1.10). Catalysed by farnesyl diphosphate synthase: ispA.
3) trans,trans-Farnesyl diphosphate + Isopentenyl diphosphate => Geranylgeranyl diphosphate. Reaction R02061. No gene is listed for this step.

## Further reactions
Acetyl-CoA <=> Acetoacetyl-CoA. 2 Acetyl-CoA <=> CoA + Acetoacetyl-CoA (R00238, EC 2.3.1.9). Catalysed by acetyl-CoA C-acetyltransferase: D5067_0004415.
trans-Anhydromevalonate 5-phosphate => Isopentenyl phosphate. trans-Anhydromevalonate 5-phosphate <=> Isopentenyl phosphate + CO2 (R12895, EC 4.1.1.126). Catalysed by flavin prenyltransferase: D5067_0004910, D5067_0007135.
1-Hydroxy-2-methyl-2-butenyl 4-diphosphate => Dimethylallyl diphosphate. Dimethylallyl diphosphate + 2 Oxidized ferredoxin + H2O <=> 1-Hydroxy-2-methyl-2-butenyl 4-diphosphate + 2 Reduced ferredoxin + 2 H+ (R08210, EC 1.17.7.4). Catalysed by 4-hydroxy-3-methylbut-2-en-1-yl diphosphate reductase: ispH.
trans,trans-Farnesyl diphosphate => di-trans,poly-cis-Undecaprenyl diphosphate. trans,trans-Farnesyl diphosphate + 8 Isopentenyl diphosphate <=> di-trans,poly-cis-Undecaprenyl diphosphate + 8 Diphosphate (R06447, EC 2.5.1.31). Catalysed by undecaprenyl diphosphate synthase: ispU (D5067_0018795).
trans,trans-Farnesyl diphosphate => all-trans-Octaprenyl diphosphate. trans,trans-Farnesyl diphosphate + 5 Isopentenyl diphosphate <=> all-trans-Octaprenyl diphosphate + 5 Diphosphate (R09248, EC 2.5.1.90). Catalysed by octaprenyl-diphosphate synthase: ispB (D5067_0002700).

## Compounds on the reference map, across all species
Pyruvate; Acetyl-CoA; D-Glyceraldehyde 3-phosphate; Isopentenyl diphosphate; Dimethylallyl diphosphate; Acetoacetyl-CoA; Geranyl diphosphate; Geranylgeranyl diphosphate; (S)-3-Hydroxy-3-methylglutaryl-CoA; (R)-Mevalonate; trans,trans-Farnesyl diphosphate; (R)-5-Phosphomevalonate; (2E,6E)-Farnesol; (R)-5-Diphosphomevalonate; all-trans-Hexaprenyl diphosphate; cis-1,4-Polyisoprene; 2-trans,6-trans-Farnesal; all-trans-Nonaprenyl diphosphate; all-trans-Octaprenyl diphosphate; all-trans-Heptaprenyl diphosphate; Protein C-terminal S-farnesyl-L-cysteine; di-trans,poly-cis-Undecaprenyl diphosphate; Protein C-terminal S-farnesyl-L-cysteine methyl ester; Phytyl diphosphate; ditrans,polycis-Polyprenyl diphosphate; Polyprenol; 2-C-Methyl-D-erythritol 4-phosphate; 4-(Cytidine 5'-diphospho)-2-C-methyl-D-erythritol; 2-Phospho-4-(cytidine 5'-diphospho)-2-C-methyl-D-erythritol; 1-Deoxy-D-xylulose 5-phosphate; 2-C-Methyl-D-erythritol 2,4-cyclodiphosphate; 1-Hydroxy-2-methyl-2-butenyl 4-diphosphate; Isoprene; 2-cis,6-trans-Farnesyl diphosphate; all-trans-Decaprenyl diphosphate; trans,octacis-Decaprenyl diphosphate; Farnesylcysteine; 2-cis,6-cis-Farnesyl diphosphate; tritrans,heptacis-Undecaprenyl diphosphate; trans,polycis-Polyprenyl diphosphate; S-Farnesyl protein; trans,trans-Farnesyl phosphate; Isopentenyl phosphate; (R)-Mevalonate 3-phosphate; (R)-Mevalonate 3,5-bisphosphate; trans-Anhydromevalonate 5-phosphate

## Modules complete in this genome
C10-C20 isoprenoid biosynthesis, bacteria (M00364)
C5 isoprenoid biosynthesis, non-mevalonate pathway (M00096)

## Related pathways
Glycolysis / Gluconeogenesis; Ubiquinone and other terpenoid-quinone biosynthesis; Cysteine and methionine metabolism
